# Ascorbate and aldarate metabolism - Chryseobacterium nepalense
KEGG pathway cnp00053
Organism: Chryseobacterium nepalense (Prokaryotes > Bacteria > Bacteroidota > Chryseobacterium)
Projected from a reference pathway through KEGG orthologs, so not all of it need apply to this organism.
Class: Metabolism > Carbohydrate metabolism

UDP-GlcA/GalA biosynthesis, UDP-Glc => UDP-GlcA => UDP-GalA (module M00999, complete in this genome):
1. UDP-glucose => UDP-glucuronate. UDP-glucose + H2O + 2 NAD+ <=> UDP-glucuronate + 2 NADH + 2 H+ (R00286, EC 1.1.1.22). Catalysed by UDPglucose 6-dehydrogenase: M0D58_12795.
2. UDP-glucuronate <=> UDP-D-galacturonate (R01385, EC 5.1.3.6). Catalysed by UDP-glucuronate 4-epimerase: M0D58_11765.

Further reactions:
- L-Gulonate <=> L-Gulono-1,4-lactone. L-Gulono-1,4-lactone + H2O <=> L-Gulonate (R02933, EC 3.1.1.17). Catalysed by gluconolactonase: M0D58_17475.
- L-Ribulose 5-phosphate <=> D-Xylulose 5-phosphate (R05850, EC 5.1.3.4). Catalysed by L-ribulose-5-phosphate 4-epimerase: M0D58_01420.
- L-Galactose => L-Galactono-1,4-lactone. L-Galactose + NAD+ <=> L-Galactono-1,4-lactone + NADH + H+ (R07675, EC 1.1.1.122). Catalysed by D-threo-aldose 1-dehydrogenase: M0D58_02985.

Compounds on the reference map, across all species:
Pyruvate; 2-Oxoglutarate; UDP-glucose; Ascorbate; GDP-mannose; myo-Inositol; UDP-glucuronate; D-Glucuronate; D-Arabinose; D-Xylulose 5-phosphate; L-Arabinose; D-Galacturonate; 2,5-Dioxopentanoate; L-Arabinonate; D-Tagaturonate; UDP-D-galacturonate; 3-Dehydro-L-gulonate; D-Arabinono-1,4-lactone; 5-Dehydro-4-deoxy-D-glucarate; 2-Dehydro-3-deoxy-L-arabinonate; L-Gulonate; D-Glucarate; D-Arabinonate; D-Galactarate; L-Gulono-1,4-lactone; Monodehydroascorbate; L-Ribulose 5-phosphate; L-Arabinono-1,4-lactone; L-Galactono-1,4-lactone; 2-Hydroxy-3-oxopropanoate; Threonate; L-Galactose; GDP-L-galactose; D-Glucuronolactone; beta-D-Glucuronoside; 3-Dehydro-L-threonate; L-xylo-Hexulonolactone; L-Xylulose 5-phosphate; 2-Dehydro-3-deoxy-D-xylonate; 2-Dehydro-3-deoxy-D-glucarate; 1-Phospho-alpha-D-galacturonate; (4R,5S)-4,5,6-Trihydroxy-2,3-dioxohexanoate; D-Glucuronate 1-phosphate; L-Xylonate; L-Lyxonate; Dehydroascorbate; Dehydro-D-arabinono-1,4-lactone; 3-Dehydro-L-gulonate 6-phosphate; L-Gulose; L-Gulose 1-phosphate; GDP-L-gulose; beta-L-Galactose 1-phosphate; L-Galactonate; L-Ascorbate 6-phosphate; D-Galactaro-1,5-lactone; D-Galactaro-1,4-lactone; L-Galactono-1,5-lactone

Modules complete in this genome:
- UDP-GlcA/GalA biosynthesis, UDP-Glc => UDP-GlcA => UDP-GalA (M00999)

Related pathways:
- Citrate cycle (TCA cycle); Pentose and glucuronate interconversions; Fructose and mannose metabolism; Amino sugar and nucleotide sugar metabolism; Glyoxylate and dicarboxylate metabolism
